# Or13c25
Organism: Mus musculus (translated from human by orthology)
Identifier: Q8VGA0

Regulation collected from pathway and interaction resources:
- E2f4 (Transcription factor E2F4) regulates transcription of Or13c25 [HTRIdb; PMID 17531812]